Proline degradation in Cognatishimia activa ECT2AJA-044

Genome GCF_017798205.1 (Alphaproteobacteria); 2 of 2 orthologous groups present.

- AdhE, Succinate-semialdehyde dehydrogenase (COG1012; EC 1.2.1.16): HZ995_RS01805 (WP_245168715.1, 489 aa), HZ995_RS01920 (WP_209357007.1, 508 aa), HZ995_RS04885 (WP_209357551.1, 481 aa), HZ995_RS07425 (WP_209358025.1, 474 aa), HZ995_RS07555 (WP_209358048.1, 784 aa), HZ995_RS08875 (WP_209355317.1, 499 aa), HZ995_RS09705 (WP_209355467.1, 486 aa), HZ995_RS11240 (WP_245168652.1, 485 aa), HZ995_RS11525 (WP_209355798.1, 493 aa), HZ995_RS11670 (WP_209355826.1, 501 aa), HZ995_RS12030 (WP_209355894.1, 500 aa), HZ995_RS12435 (WP_209355968.1, 483 aa), HZ995_RS13185 (WP_209356129.1, 499 aa)
  (1) succinate semialdehyde + NADP(+) + H2O = succinate + NADPH + 2 H(+). (2) succinate semialdehyde + NAD(+) + H2O = succinate + NADH + 2 H(+)
- PutA, Proline dehydrogenase (COG0506; EC 1.5.5.2): HZ995_RS00225 (WP_209356698.1, 1139 aa)
  L-proline + a quinone = (S)-1-pyrroline-5-carboxylate + a quinol + H(+)
